A KEGG organism pathway
Organism: Paramicrobacterium chengjingii (Prokaryotes > Bacteria > Actinomycetota > Paramicrobacterium)
Projected from a reference pathway through KEGG orthologs, so not all of it need apply to this organism.

[Genes]
  HCR76_03845: UvrD-helicase domain-containing protein [K03657; EC 5.6.2.4]
  HCR76_06305: UvrD-helicase domain-containing protein [K03657; EC 5.6.2.4]
  HCR76_06320: ATP-dependent helicase [K03657; EC 5.6.2.4]
  HCR76_05750: exodeoxyribonuclease VII large subunit [K03601; EC 3.1.11.6]
  HCR76_05745: exodeoxyribonuclease VII small subunit [K03602; EC 3.1.11.6]
  HCR76_06665: single-stranded DNA-binding protein [K03111]
  HCR76_09230: single-stranded DNA-binding protein [K03111]
  HCR76_13770: single-stranded DNA-binding protein [K03111]
  dnaE (HCR76_07590): DNA polymerase III subunit alpha [K02337; EC 2.7.7.7]
  dnaN (HCR76_00010): DNA polymerase III subunit beta [K02338; EC 2.7.7.7]
  HCR76_11755: DNA polymerase III subunit gamma and tau [K02343; EC 2.7.7.7]
  HCR76_08890: DNA polymerase III subunit delta [K02340; EC 2.7.7.7]
  HCR76_11255: DNA polymerase III subunit delta' [K02341; EC 2.7.7.7]
  HCR76_07895: 3'-5' exonuclease [K02342; EC 2.7.7.7]
  HCR76_15930: DNA polymerase III subunit epsilon [K02342; EC 2.7.7.7]
  ligA (HCR76_07300): NAD-dependent DNA ligase LigA [K01972; EC 6.5.1.2]

This pathway is Mismatch repair - Paramicrobacterium chengjingii.
KEGG pathway mchn03430
Class: Genetic Information Processing > Replication and repair
